Organism: Zea mays Tzi8
Source: MaizeGDB_E2P2_Tzi8 E2P2 pathway table (computationally predicted pathway/genome database)

Reactions in order:
1. H+ + L-serine => ethanolamine + CO2 (EC 4.1.1)
   no enzyme is linked to this step in the database
2. ethanolamine + ATP => H+ + O-phosphoethanolamine + ADP (EC 2.7.1.82)
   enzyme: ethanolamine kinase, encoded by Zm00042ab027990, Zm00042ab102400, Zm00042ab159960, Zm00042ab307260, Zm00042ab329000, Zm00042ab352870
3. H+ + O-phosphoethanolamine + CTP => CDP-ethanolamine + diphosphate (EC 2.7.7.14)
   enzyme: ethanolamine-phosphate cytidylyltransferase, encoded by Zm00042ab096290, Zm00042ab203890, Zm00042ab433990
4. a 1,2-diacyl-sn-glycerol + CDP-ethanolamine => a phosphatidylethanolamine + CMP + H+ (EC 2.7.8.1)
   enzyme: ethanolaminephosphotransferase, encoded by Zm00042ab239860, Zm00042ab291590

Genes (11): Zm00042ab027990, Zm00042ab102400, Zm00042ab159960, Zm00042ab307260, Zm00042ab329000, Zm00042ab352870, Zm00042ab096290, Zm00042ab203890, Zm00042ab433990, Zm00042ab239860, Zm00042ab291590

The pathway described above is: phosphatidylethanolamine biosynthesis II

Identifier: PWY4FS-6
Synonyms: Kennedy pathway
Pathway class: Phosphatidylethanolamine Biosynthesis
Evidence in the reference record: computational

Summary (from the reference record of this pathway):
Phospholipids are the major structural components of biological membranes in plants, animals, and yeasts. In plants, phospholipids predominate extra-chloroplast membranes including the plasma membrane, mitochondria membrane, endoplasmic reticulum, and microsomal membrane, with phosphatidylcholine and phosphatidylethanolamine being the major constituents. Phospholipids are mostly synthesized in the endoplasmic reticulum membrane. Once synthesized, they are transported to other phospholipid containing membranes. There are at least three different pathways contribute to phosphatidylethanolamine biosynthesis, the decarboxylation pathway (phosphatidylserine and phosphatidylethanolamine biosynthesis I), the phosphoethanolamine transfer pathway (depicted here), and the base (head group) exchange reaction (a phosphatidylethanolamine + L-serine <=> a phosphatidylserine + ethanolamine). The phosphoethanolamine transfer pathway (this one) is believed to be the major pathway in phosphatidylserine biosynthesis.
